Organism: Mus musculus (translated from human by orthology)

Regulation collected from pathway and interaction resources:
1. Ar (Androgen receptor) regulates transcription of [this gene product] [HTRIdb; PMID 20610535]
2. Foxp3 (Forkhead box protein P3) regulates transcription of [this gene product] [HTRIdb; PMID 20554955]
3. Binding partners, no direction known: Hps6 [HPRD, SPIKE; PMID 16169070]

Target: Pum3
Identifier: Q8BKS9
Protein name: Pumilio homolog 3